L-phenylalanine degradation in Microvirga flocculans

Class: Amino-acid degradation. Proteins placed by automatic annotation (unreviewed entries).

Sub-pathway: acetoacetate and fumarate from L-phenylalanine
Step 4 of 6: homogentisate 1,2-dioxygenase (EC 1.13.11.5). Genes: hmgA (GGR34_003932, A0A7W6IJG4)
  homogentisate + O2 = 4-maleylacetoacetate + H(+) [RHEA:15449]

Not placed at a step:
Other members. Genes: GGR34_003473 (A0A7W6N9J0)
